Glycogen biosynthesis in Chondromyces crocatus

Class: Glycan biosynthesis. Proteins placed by automatic annotation (unreviewed entries).

Member: glucose-1-phosphate adenylyltransferase (EC 2.7.7.27). Genes: glgC (CMC5_080710, A0A0K1ESQ7)
  alpha-D-glucose 1-phosphate + ATP + H(+) = ADP-alpha-D-glucose + diphosphate [RHEA:12120]
Member: starch synthase (EC 2.4.1.21). Genes: glgA (CMC5_021680, A0A0K1EBG9), glgA (CMC5_048220, A0A0K1EII0)
  [(1->4)-alpha-D-glucosyl](n) + ADP-alpha-D-glucose = [(1->4)-alpha-D-glucosyl](n+1) + ADP + H(+) [RHEA:18189]
Other members. Genes: glgB (CMC5_013890, A0A0K1E9K5), glgB (CMC5_059280, A0A0K1EM43)
